L-lysine degradation via saccharopine pathway in Penicillium digitatum PHI26

Class: Amino-acid degradation. Proteins placed by automatic annotation (unreviewed entries).

Other members. Genes: PDIG_19030 (K9G5M5)
